AGORA2 Klebsiella oxytoca CHS143: CoA synthesis
Organism: Klebsiella oxytoca CHS143
11 reactions and 13 genes.
Reactions are grouped by the subsystem they have in other AGORA2 strains.

- 3-methyl-2-oxobutanoate + Water + 5,10-Methylenetetrahydrofolate → 2-Dehydropantoate + 5,6,7,8-Tetrahydrofolate in the cytoplasm. 3-methyl-2-oxobutanoate hydroxymethyltransferase (EC 2.1.2.11), encoded by Klebsiella_oxytoca_CHS143__.RAST.CDS.1302.
- 2-Dehydropantoate + proton + Nicotinamide adenine dinucleotide phosphate - reduced ⇌ Nicotinamide adenine dinucleotide phosphate + (R)-Pantoate in the cytoplasm. 2 dehydropantoate 2 reductase (EC 1.1.1.169), encoded by Klebsiella_oxytoca_CHS143__.RAST.CDS.5782 or Klebsiella_oxytoca_CHS143__.RAST.CDS.4642 or Klebsiella_oxytoca_CHS143__.RAST.CDS.3304 or Klebsiella_oxytoca_CHS143__.RAST.CDS.1589.
- beta-alanine + ATP + (R)-Pantoate → AMP + proton + (R)-Pantothenate + Diphosphate in the cytoplasm. pantothenate synthase (EC 6.3.2.1), encoded by Klebsiella_oxytoca_CHS143__.RAST.CDS.1301.
- ATP + (R)-Pantothenate → D-4-Phosphopantothenate + ADP + proton in the cytoplasm. Pantothenate Kinase (EC 2.7.1.33), encoded by Klebsiella_oxytoca_CHS143__.RAST.CDS.5865.
- D-4-Phosphopantothenate + ATP + L-cysteine → N-((R)-4-Phosphopantothenoyl)-L-cysteine + AMP + proton + Diphosphate in the cytoplasm. Phosphopantothenate-Cysteine Ligase (EC 6.3.2.-, 6.3.2.5), encoded by Klebsiella_oxytoca_CHS143__.RAST.CDS.298.
- N-((R)-4-Phosphopantothenoyl)-L-cysteine + proton → Carbon dioxide + Pantetheine 4-phosphate in the cytoplasm. Phosphopantothenoylcysteine Decarboxylase (EC 4.1.1.36), encoded by Klebsiella_oxytoca_CHS143__.RAST.CDS.298 and Klebsiella_oxytoca_CHS143__.RAST.CDS.298.
- ATP + proton + Pantetheine 4-phosphate → Dephospho-CoA + Diphosphate in the cytoplasm. Phosphopantetheine Adenylyltransferase (Ec 2.7.7.3), encoded by Klebsiella_oxytoca_CHS143__.RAST.CDS.303.
- ATP + Dephospho-CoA → ADP + Coenzyme A + proton in the cytoplasm. Dephospho Coenzyme A Kinase (EC 2.7.1.24), encoded by Klebsiella_oxytoca_CHS143__.RAST.CDS.1258.
- D-4-Phosphopantothenate + CTP + L-cysteine → N-((R)-4-Phosphopantothenoyl)-L-cysteine + CMP + proton + Diphosphate in the cytoplasm. (R)-4-Phosphopantothenate:L-Cysteine Ligase Ec:6.3.2.5, encoded by Klebsiella_oxytoca_CHS143__.RAST.CDS.298.
- apoprotein + Coenzyme A → acyl carrier protein + proton + adenosine 3,5-bismonophosphate(4-) in the cytoplasm. acyl-carrier protein synthase (EC 2.7.8.7), encoded by Klebsiella_oxytoca_CHS143__.RAST.CDS.4646 or Klebsiella_oxytoca_CHS143__.RAST.CDS.1595.
- acyl carrier protein + Water → apoprotein + proton + Pantetheine 4-phosphate in the cytoplasm. [acyl-carrier-protein] phosphodiesterase (EC 3.1.4.14), encoded by Klebsiella_oxytoca_CHS143__.RAST.CDS.1565.

Genes: Klebsiella_oxytoca_CHS143__.RAST.CDS.4646, Klebsiella_oxytoca_CHS143__.RAST.CDS.1595, Klebsiella_oxytoca_CHS143__.RAST.CDS.1565, Klebsiella_oxytoca_CHS143__.RAST.CDS.1258, Klebsiella_oxytoca_CHS143__.RAST.CDS.5782, Klebsiella_oxytoca_CHS143__.RAST.CDS.4642, Klebsiella_oxytoca_CHS143__.RAST.CDS.3304, Klebsiella_oxytoca_CHS143__.RAST.CDS.1589, Klebsiella_oxytoca_CHS143__.RAST.CDS.1302, Klebsiella_oxytoca_CHS143__.RAST.CDS.1301, Klebsiella_oxytoca_CHS143__.RAST.CDS.5865, Klebsiella_oxytoca_CHS143__.RAST.CDS.298, Klebsiella_oxytoca_CHS143__.RAST.CDS.303